Organism: Oryza sativa ssp. japonica
Source: MapMan bin assignment (PLAZA 5.0)

Genes assigned to this bin (3):
- LOC4345581 (protein CHAPERONE-LIKE PROTEIN OF POR1, chloroplastic)
- LOC4332290 (protein CHAPERONE-LIKE PROTEIN OF POR1, chloroplastic)
- LOC4346927 (protein CHAPERONE-LIKE PROTEIN OF POR1, chloroplastic)

MapMan bin: Coenzyme metabolism > chlorophyll metabolism > chlorophyll biosynthesis > protochlorophyllide oxidoreductase (POR) activities > light-dependent POR chaperone (CPP1)
Identifier: 7.13.1.4.2
Parent bin: Coenzyme metabolism > chlorophyll metabolism > chlorophyll biosynthesis > protochlorophyllide oxidoreductase (POR) activities
